Transport reactions in the metabolic network seed_Seed190485_4 of Xanthomonas campestris pv. campestris (strain ATCC 33913 / DSM 3586 / NCPPB 528 / LMG 568 / P 25)

- TRANS-RXNBWI-115637.ce.maizeexp.GLT_GLT (rxn05297): H(+) (translocated) [extracellular region] + L-glutamate [extracellular region] <=> H(+) (translocated) [cytoplasm] + L-glutamate [cytoplasm]. Genes: peg.2764 or peg.3442
- Glycine betaine transport via ABC system (rxn05181): ATP [cytoplasm] + glycine betaine [extracellular region] + H2O [cytoplasm] => ADP [cytoplasm] + H(+) [cytoplasm] + glycine betaine [cytoplasm] + phosphate [cytoplasm]. Genes: peg.187 and peg.188
- RXN0-1683.ce.maizeexp.GLYCEROL_GLYCEROL (rxn05581): glycerol [extracellular region] <=> glycerol [cytoplasm]. Genes: peg.394
- TRANS-RXNBWI-115637.ce.maizeexp.GLY_GLY (rxn05582): H(+) (translocated) [extracellular region] + glycine [extracellular region] <=> H(+) (translocated) [cytoplasm] + glycine [cytoplasm]. Genes: peg.3781
- Hexadecanoate transport via proton symport (rxn10162): H(+) (translocated) [extracellular region] + hexadecanoate [extracellular region] <=> H(+) (translocated) [cytoplasm] + hexadecanoate [cytoplasm]. Genes: peg.17
- (K++H+)-ATPase (rxn10168): ATP [cytoplasm] + K(+) [extracellular region] + H2O [cytoplasm] => ADP [cytoplasm] + H(+) [cytoplasm] + K(+) [cytoplasm] + phosphate [cytoplasm]. Genes: peg.767 and peg.768 and peg.769. EC 7.2.2.6
- hydrogenase (ubiquinone-8: 2 protons) (rxn10118): 2 H(+) (translocated) [cytoplasm] + H2 [cytoplasm] + ubiquinone-8 [cytoplasm] => 2 H(+) (translocated) [extracellular region] + ubiquinol-8 [cytoplasm]. Genes: peg.2383. EC 1.18.99.1
- TRANS-RXN-187.ce (rxn05206): K(+) [extracellular region] <=> K(+) [cytoplasm]. Genes: peg.440
- Maltose permease MAL31 (rxn05605): H(+) (translocated) [extracellular region] + (S)-malate [extracellular region] <=> H(+) (translocated) [cytoplasm] + (S)-malate [cytoplasm]. Genes: peg.3578
- D-methionine transport via ABC system (rxn05183): D-methionine [extracellular region] + ATP [cytoplasm] + H2O [cytoplasm] => ADP [cytoplasm] + D-methionine [cytoplasm] + H(+) [cytoplasm] + phosphate [cytoplasm]. Genes: (peg.3887 and peg.3888 and peg.3889) or (peg.3887 and peg.3888 and peg.4188). EC 7.4.2.11
- L-methionine R-oxide transport via ABC system (rxn05614): ATP [cytoplasm] + L methionine R oxide [extracellular region] + H2O [cytoplasm] => ADP [cytoplasm] + H(+) [cytoplasm] + L methionine R oxide [cytoplasm] + phosphate [cytoplasm]. Genes: (peg.3887 and peg.3888 and peg.3889) or (peg.3887 and peg.3888 and peg.4188)
- nonpolar-amino-acid-transporting ATPase (rxn05219): ATP [cytoplasm] + L-methionine [extracellular region] + H2O [cytoplasm] => ADP [cytoplasm] + H(+) [cytoplasm] + L-methionine [cytoplasm] + phosphate [cytoplasm]. Genes: (peg.3887 and peg.3888 and peg.3889) or (peg.3887 and peg.3888 and peg.4188). EC 7.4.2.11
- ATP phosphohydrolase (Mg2+-importing) (rxn10571): ATP [cytoplasm] + Mg(2+) [extracellular region] + H2O [cytoplasm] => ADP [cytoplasm] + H(+) [cytoplasm] + Mg(2+) [cytoplasm] + phosphate [cytoplasm]. EC 7.2.2.14
- TRANS-RXN-141.ce (rxn05616): Mg(2+) [extracellular region] => Mg(2+) [cytoplasm]. Genes: peg.2998 or peg.2486
- manganese transport in via proton symport (rxn05618): H(+) (translocated) [extracellular region] + Mn(2+) [extracellular region] => H(+) (translocated) [cytoplasm] + Mn(2+) [cytoplasm]. Genes: peg.2319
- ATP phosphohydrolase (molybdate-importing) (rxn05619): ATP [cytoplasm] + molybdate [extracellular region] + H2O [cytoplasm] => ADP [cytoplasm] + H(+) [cytoplasm] + molybdate [cytoplasm] + phosphate [cytoplasm]. Genes: peg.3420 and peg.3421 and peg.3422. EC 7.3.2.5
- TRANS-RXNBWI-115525.ce.maizeexp.NA+_NA+ (rxn05209): H(+) (translocated) [extracellular region] + Na(+) [cytoplasm] <=> H(+) (translocated) [cytoplasm] + Na(+) [extracellular region]. Genes: peg.3920
- NADH dehydrogenase (ubiquinone-8 & 3.5 protons) (rxn10122): 7 H(+) (translocated) [extracellular region] + 2 ubiquinol-8 [cytoplasm] + 2 NAD(+) [cytoplasm] <=> 7 H(+) (translocated) [cytoplasm] + 2 NADH [cytoplasm] + 2 ubiquinone-8 [cytoplasm] + 2 H(+) [cytoplasm]. Genes: peg.2681 and peg.2682 and peg.2683 and peg.2684 and peg.2685 and peg.2686 and peg.2687 and peg.2688 and peg.2689 and peg.2690 and peg.2691 and peg.2692 and peg.2693 and peg.2694. EC 1.6.5.3
- TRANS-RXN-173.ce (rxn05466): NH4(+) [extracellular region] <=> NH4(+) [cytoplasm]. Genes: peg.211
- NMN permease (rxn10181): beta-nicotinamide D-ribonucleotide [extracellular region] <=> beta-nicotinamide D-ribonucleotide [cytoplasm]. Genes: peg.738
- nitrite transport in via proton symport, reversible (rxn05625): H(+) (translocated) [extracellular region] + nitrite [extracellular region] <=> H(+) (translocated) [cytoplasm] + nitrite [cytoplasm]. Genes: peg.2143
- nitrate transport in via proton symport (rxn05627): H(+) (translocated) [extracellular region] + nitrate [extracellular region] <=> H(+) (translocated) [cytoplasm] + nitrate [cytoplasm]. Genes: peg.2143
- TRANS-RXNAVI-26568.ce (rxn05468): O2 [extracellular region] <=> O2 [cytoplasm]
- Octadecanoate transport via proton symport (rxn10161): H(+) (translocated) [extracellular region] + octadecanoate [extracellular region] <=> H(+) (translocated) [cytoplasm] + octadecanoate [cytoplasm]. Genes: peg.17
- phosphate-transporting ATPase (rxn05145): ADP [cytoplasm] + H(+) [cytoplasm] + 2 phosphate [cytoplasm] <=> ATP [cytoplasm] + phosphate [extracellular region] + H2O [cytoplasm]. Genes: peg.1635 and peg.1636 and peg.1637 and peg.1638 and peg.1639. EC 7.3.2.1
- Inorganic phosphate transporter (rxn05312): H(+) (translocated) [cytoplasm] + phosphate [cytoplasm] => H(+) (translocated) [extracellular region] + phosphate [extracellular region]. Genes: peg.1803
- nonpolar-amino-acid-transporting ATPase (rxn05165): L-proline [extracellular region] + ATP [cytoplasm] + H2O [cytoplasm] => ADP [cytoplasm] + L-proline [cytoplasm] + H(+) [cytoplasm] + phosphate [cytoplasm]. Genes: peg.187 and peg.188. EC 3.6.3.22, 7.4.2
- putrescine transport via ABC system (rxn05163): putrescine [extracellular region] + ATP [cytoplasm] + H2O [cytoplasm] => ADP [cytoplasm] + putrescine [cytoplasm] + H(+) [cytoplasm] + phosphate [cytoplasm]. Genes: peg.2489 and peg.2490 and peg.2491 and peg.2496. EC 7.6.2.11, 7.6.2.16
- TRANS-RXNBWI-115637.ce.maizeexp.SER_SER (rxn05307): H(+) (translocated) [extracellular region] + L-serine [extracellular region] <=> H(+) (translocated) [cytoplasm] + L-serine [cytoplasm]. Genes: peg.3781
- sulfate transport in via proton symport (rxn05651): H(+) (translocated) [extracellular region] + sulfate [extracellular region] <=> H(+) (translocated) [cytoplasm] + sulfate [cytoplasm]. Genes: peg.3765
- spermidine transport via ABC system (rxn05175): spermidine [extracellular region] + ATP [cytoplasm] + H2O [cytoplasm] => ADP [cytoplasm] + spermidine [cytoplasm] + H(+) [cytoplasm] + phosphate [cytoplasm]. Genes: peg.2489 and peg.2490 and peg.2491 and peg.2496. EC 7.6.2.11
- Transport of succinate, extracellular (rxn05654): H(+) (translocated) [extracellular region] + succinate [extracellular region] <=> H(+) (translocated) [cytoplasm] + succinate [cytoplasm]. Genes: peg.165 or peg.3578
- sulfate-transporting ATPase (rxn05153): ATP [cytoplasm] + sulfate [extracellular region] + H2O [cytoplasm] => ADP [cytoplasm] + H(+) [cytoplasm] + sulfate [cytoplasm] + phosphate [cytoplasm]. Genes: peg.1013 and peg.1014 and peg.1015 and peg.1016. EC 7.3.2.3
- ATP phosphohydrolase (taurine-importing) (rxn05172): ATP [cytoplasm] + taurine [extracellular region] + H2O [cytoplasm] => ADP [cytoplasm] + H(+) [cytoplasm] + taurine [cytoplasm] + phosphate [cytoplasm]. Genes: peg.842 and peg.843 and peg.844. EC 7.6.2.7
- Transport of thymidine, extracellular (rxn05200): H(+) (translocated) [extracellular region] + thymidine [extracellular region] <=> H(+) (translocated) [cytoplasm] + thymidine [cytoplasm]. Genes: peg.834
- thiosulfate transport via ABC system (rxn05176): thiosulfate [extracellular region] + ATP [cytoplasm] + H2O [cytoplasm] => thiosulfate [cytoplasm] + ADP [cytoplasm] + H(+) [cytoplasm] + phosphate [cytoplasm]. Genes: peg.1013 and peg.1016. EC 7.3.2.3
- Tetradecanoate transport via proton symport (rxn10163): H(+) (translocated) [extracellular region] + tetradecanoate [extracellular region] <=> H(+) (translocated) [cytoplasm] + tetradecanoate [cytoplasm]. Genes: peg.17
- D-xylose transport in via proton symport (rxn05671): H(+) (translocated) [extracellular region] + D-xylose [extracellular region] <=> H(+) (translocated) [cytoplasm] + D-xylose [cytoplasm]. Genes: peg.1875
- ZN2t4 (rxn05315): H(+) (translocated) [extracellular region] + Zn(2+) [cytoplasm] + K(+) [extracellular region] <=> H(+) (translocated) [cytoplasm] + Zn(2+) [extracellular region] + K(+) [cytoplasm]. Genes: peg.1355 or peg.4321
- L-arabinose transport via ABC system (rxn05173): L-arabinose [extracellular region] + ATP [cytoplasm] + H2O [cytoplasm] => ADP [cytoplasm] + L-arabinose [cytoplasm] + H(+) [cytoplasm] + phosphate [cytoplasm]. Genes: peg.2285
- Trimetaphosphate transport in via proton symport (rxn05722): H(+) (translocated) [extracellular region] + thiamine phosphate [extracellular region] <=> H(+) (translocated) [cytoplasm] + thiamine phosphate [cytoplasm]
- D-galacturonate transport via proton symport, reversible (rxn05673): H(+) (translocated) [extracellular region] + beta-D-galacturonate [extracellular region] <=> H(+) (translocated) [cytoplasm] + beta-D-galacturonate [cytoplasm]. Genes: peg.4412
- phosphate ABC transporter permease protein (rxn11268): H(+) (translocated) [cytoplasm] + diphosphate [cytoplasm] => H(+) (translocated) [extracellular region] + diphosphate [extracellular region]. Genes: peg.1803
- D-mannose transport via PEP:Pyr PTS (rxn05610): D-mannose [extracellular region] + phosphoenolpyruvate [cytoplasm] <=> alpha-D-mannose 6-phosphate [cytoplasm] + pyruvate [cytoplasm]. Genes: peg.2524 and peg.2995 and peg.2997
- (rxn10120): 2 H(+) (translocated) [extracellular region] + nitrite [cytoplasm] + ubiquinone-8 [cytoplasm] + H2O [cytoplasm] <=> 2 H(+) (translocated) [cytoplasm] + ubiquinol-8 [cytoplasm] + nitrate [cytoplasm]. Genes: peg.2146
- TRANS-RXN4LZ-7041.ce (rxn05667): urea [extracellular region] <=> urea [cytoplasm]
- cytochrome-c oxidase (H+/e- = 2) (rxn10043): 8 H(+) (translocated) [extracellular region] + 4 Cytochrome c3 [cytoplasm] + 2 H2O [cytoplasm] <=> 8 H(+) (translocated) [cytoplasm] + 4 Cytochrome c2 [cytoplasm] + O2 [cytoplasm]. Genes: peg.4101 and peg.4104 and peg.4105. EC 1.9.3.1
- coupling factors (F0, F1 and CF1) (rxn10042): 4 H(+) (translocated) [extracellular region] + ADP [cytoplasm] + H(+) [cytoplasm] + phosphate [cytoplasm] <=> 4 H(+) (translocated) [cytoplasm] + ATP [cytoplasm] + H2O [cytoplasm]. Genes: peg.605 and peg.606 and peg.607 and peg.608 and peg.609 and peg.610 and peg.611 and peg.612. EC 7.1.2.2
- D-fructose transport via PEP:Pyr PTS (rxn05560): D-fructose [extracellular region] + phosphoenolpyruvate [cytoplasm] <=> beta-D-fructose 1-phosphate [cytoplasm] + pyruvate [cytoplasm]. Genes: (peg.2524 and peg.2526) or (peg.2526 and peg.2997)
- TRANS-RXNBWI-115572.ce.maizeexp.INOSINE_INOSINE (rxn05316): H(+) (translocated) [extracellular region] + inosine [extracellular region] <=> H(+) (translocated) [cytoplasm] + inosine [cytoplasm]. Genes: peg.834
- Uridine permease (rxn05199): H(+) (translocated) [extracellular region] + uridine [extracellular region] <=> H(+) (translocated) [cytoplasm] + uridine [cytoplasm]. Genes: peg.834
- TRANS-RXN-203.ce (rxn05318): H(+) (translocated) [extracellular region] + adenosine [extracellular region] <=> H(+) (translocated) [cytoplasm] + adenosine [cytoplasm]. Genes: peg.834
- TRANS-RXNBWI-115572.ce.maizeexp.HYPOXANTHINE_HYPOXANTHINE (rxn05201): H(+) (translocated) [extracellular region] + hypoxanthine [extracellular region] <=> H(+) (translocated) [cytoplasm] + hypoxanthine [cytoplasm]. Genes: peg.325
- D-Glucose-ABC transport (rxn05147): D-glucose [extracellular region] + ATP [cytoplasm] + H2O [cytoplasm] => ADP [cytoplasm] + D-glucose [cytoplasm] + H(+) [cytoplasm] + phosphate [cytoplasm]. Genes: peg.2285. EC 3.6.3.17
- Na+/glutamate symport (rxn05298): Na(+) [extracellular region] + L-glutamate [extracellular region] <=> Na(+) [cytoplasm] + L-glutamate [cytoplasm]. Genes: peg.2764 or peg.3442
- L-lysine transport out via proton antiport reversible (rxn05305): H(+) (translocated) [extracellular region] + L-lysine [cytoplasm] <=> H(+) (translocated) [cytoplasm] + L-lysine [extracellular region]. Genes: peg.3162
- D-glucuronate transport via proton symport, reversible (rxn05574): H(+) (translocated) [extracellular region] + D-glucuronate [extracellular region] <=> H(+) (translocated) [cytoplasm] + D-glucuronate [cytoplasm]. Genes: peg.4412
- L-methionine S-oxide transport via ABC system (rxn05613): L-methionine S-oxide [extracellular region] + ATP [cytoplasm] + H2O [cytoplasm] => ADP [cytoplasm] + L-methionine S-oxide [cytoplasm] + H(+) [cytoplasm] + phosphate [cytoplasm]. Genes: (peg.3887 and peg.3888 and peg.3889) or (peg.3887 and peg.3888 and peg.4188)
- D-glucarate transport via proton symport, reversible (rxn05572): H(+) (translocated) [extracellular region] + D-glucarate [extracellular region] <=> H(+) (translocated) [cytoplasm] + D-glucarate [cytoplasm]. Genes: peg.3465
- D-galactarte transport via proton symport, reversible (rxn05565): H(+) (translocated) [extracellular region] + galactarate [extracellular region] <=> H(+) (translocated) [cytoplasm] + galactarate [cytoplasm]. Genes: peg.3465
- TRANS-RXNAVI-26732.ce.brachyexp.CPD-3609_CPD-3609 (rxn05170): D-maltose [extracellular region] + ATP [cytoplasm] + H2O [cytoplasm] => ADP [cytoplasm] + D-maltose [cytoplasm] + H(+) [cytoplasm] + phosphate [cytoplasm]. Genes: peg.2285. EC 3.6.3.18, 3.6.3.19
- ATP phosphohydrolase (vitamin B12-importing) (rxn10147): Cbl [extracellular region] + ATP [cytoplasm] + H2O [cytoplasm] => ADP [cytoplasm] + Cbl [cytoplasm] + H(+) [cytoplasm] + phosphate [cytoplasm]. Genes: peg.3275 or peg.433. EC 3.6.3.33
- Transport of cytidine, extracellular (rxn05198): H(+) (translocated) [extracellular region] + cytidine [extracellular region] <=> H(+) (translocated) [cytoplasm] + cytidine [cytoplasm]. Genes: peg.834
- Choline transport protein (rxn09692): H(+) (translocated) [extracellular region] + choline [extracellular region] => H(+) (translocated) [cytoplasm] + choline [cytoplasm]. Genes: peg.3639
- cytochrome oxidase bd (menaquinol-8: 2 protons) (rxn10806): 4 H(+) (translocated) [cytoplasm] + 2 menaquinol-8 [cytoplasm] + O2 [cytoplasm] => 4 H(+) (translocated) [extracellular region] + 2 menaquinone-8 [cytoplasm] + 2 H2O [cytoplasm]. Genes: (peg.1239 and peg.1240 and peg.1241 and peg.1242) or peg.2283 or (peg.2473 and peg.2474) or (peg.2383 and peg.2384)
- (rxn10121): 2 H(+) (translocated) [extracellular region] + nitrite [cytoplasm] + menaquinone-8 [cytoplasm] + H2O [cytoplasm] <=> 2 H(+) (translocated) [cytoplasm] + menaquinol-8 [cytoplasm] + nitrate [cytoplasm]. Genes: peg.2144 and peg.2146
- calcium transport via ABC system (rxn10447): Ca(2+) [extracellular region] + ATP [cytoplasm] + H2O [cytoplasm] => ADP [cytoplasm] + Ca(2+) [cytoplasm] + H(+) [cytoplasm] + phosphate [cytoplasm]. EC 3.6.3.8
- cadminum transport out via antiport (rxn05517): H(+) (translocated) [extracellular region] + Cd(2+) [cytoplasm] + K(+) [extracellular region] <=> H(+) (translocated) [cytoplasm] + Cd(2+) [extracellular region] + K(+) [cytoplasm]. Genes: peg.1355 or peg.4321
- TRANS-RXN-139.ce (rxn10473): chloride [extracellular region] <=> chloride [cytoplasm]
- CO2 transporter via diffusion (rxn05467): CO2 [extracellular region] <=> CO2 [cytoplasm]
- TRANS-RXNBWI-115534.ce.maizeexp.CO+2_CO+2 (rxn10474): Co(2+) [extracellular region] => Co(2+) [cytoplasm]. Genes: peg.2486
- Copper transport via ABC system (rxn10481): ATP [cytoplasm] + Cu(2+) [extracellular region] + H2O [cytoplasm] => ADP [cytoplasm] + H(+) [cytoplasm] + Cu(2+) [cytoplasm] + phosphate [cytoplasm]. EC 3.6.3.4
- cytochrome oxidase bo3 (ubiquinol-8: 2.5 protons) (rxn10113): 5 H(+) (translocated) [cytoplasm] + 2 ubiquinol-8 [cytoplasm] + O2 [cytoplasm] => 5 H(+) (translocated) [extracellular region] + 2 ubiquinone-8 [cytoplasm] + 2 H2O [cytoplasm]. Genes: (peg.1239 and peg.1240 and peg.1241 and peg.1242) or peg.2283 or (peg.2381 and peg.2382 and peg.2383 and peg.2384) or (peg.2473 and peg.2474)
- Transport of deoxyadenosine, extracellular (rxn05317): H(+) (translocated) [extracellular region] + 2'-deoxyadenosine [extracellular region] <=> H(+) (translocated) [cytoplasm] + 2'-deoxyadenosine [cytoplasm]. Genes: peg.834
- D-alanine transport via proton symport (rxn05494): H(+) (translocated) [extracellular region] + D-alanine [extracellular region] <=> H(+) (translocated) [cytoplasm] + D-alanine [cytoplasm]. Genes: peg.3781
- Transport of deoxycytidine, extracellular (rxn05205): H(+) (translocated) [extracellular region] + 2'-deoxycytidine [extracellular region] <=> H(+) (translocated) [cytoplasm] + 2'-deoxycytidine [cytoplasm]. Genes: peg.834
- Transport of deoxyguanosine, extracellular (rxn09688): H(+) (translocated) [extracellular region] + 2'-deoxyguanosine [extracellular region] <=> H(+) (translocated) [cytoplasm] + 2'-deoxyguanosine [cytoplasm]. Genes: peg.834
- Transport of deoxyinosine, extracellular (rxn09687): H(+) (translocated) [extracellular region] + 2'-deoxyinosine [extracellular region] <=> H(+) (translocated) [cytoplasm] + 2'-deoxyinosine [cytoplasm]. Genes: peg.834
- D-serine transport via proton symport (rxn05649): H(+) (translocated) [extracellular region] + D-serine [extracellular region] <=> H(+) (translocated) [cytoplasm] + D-serine [cytoplasm]. Genes: peg.3781
- Transport of deoxyuridine, extracellular (rxn09685): H(+) (translocated) [extracellular region] + 2'-deoxyuridine [extracellular region] <=> H(+) (translocated) [cytoplasm] + 2'-deoxyuridine [cytoplasm]. Genes: peg.834
- ethanolamine transport in/out via proton symport (rxn05551): H(+) (translocated) [extracellular region] + ethanolamine [extracellular region] => H(+) (translocated) [cytoplasm] + ethanolamine [cytoplasm]. Genes: peg.2409
- TRANS-RXNBWI-115401.ce.maizeexp.OH_OH (rxn05319): H2O [cytoplasm] => H2O [extracellular region]
- iron (II) transport via ABC system (rxn05555): ATP [cytoplasm] + Fe(2+) [extracellular region] + H2O [cytoplasm] => ADP [cytoplasm] + Fe(2+) [cytoplasm] + H(+) [cytoplasm] + phosphate [cytoplasm]. Genes: peg.1959
- ATP phosphohydrolase (ferric-ion-transporting) (rxn05195): ATP [cytoplasm] + Fe(3+) [extracellular region] + H2O [cytoplasm] => ADP [cytoplasm] + Fe(3+) [cytoplasm] + H(+) [cytoplasm] + phosphate [cytoplasm]. EC 7.2.2.7
- Transport of dicarboxylates, extracellular (rxn05561): H(+) (translocated) [extracellular region] + fumarate [extracellular region] <=> H(+) (translocated) [cytoplasm] + fumarate [cytoplasm]. Genes: peg.165 or peg.3578
